A KEGG organism pathway
Organism: Streptomyces pactum (Prokaryotes > Bacteria > Actinomycetota > Streptomyces)
The steps and any description are KEGG's general ones. This genome's genes are matched to them by orthology.

[Genes]
  B1H29_02005: beta-hexosaminidase [K12373; EC 3.2.1.52]
  B1H29_14155: beta-N-acetylglucosaminidase [K12373; EC 3.2.1.52]
  B1H29_22785: beta-N-acetylhexosaminidase [K12373; EC 3.2.1.52]
  B1H29_23515: beta-N-acetylhexosaminidase [K12373; EC 3.2.1.52]
  B1H29_03800: beta-mannosidase [K01192; EC 3.2.1.25]
  B1H29_24135: hyaluronidase [K01197; EC 3.2.1.35]

This pathway is Lysosome - Streptomyces pactum.
KEGG pathway spac04142
Class: Cellular Processes > Transport and catabolism
